Organism: Musa acuminata
Source: MapMan bin assignment (PLAZA 5.0)

Genes assigned to this bin (1):
- Ma04_g36830

MapMan bin: Lipid metabolism > glycerolipid biosynthesis > diacylglycerol > phosphatidate phosphatase (LPP-beta)
Identifier: 5.2.2.2
Parent bin: Lipid metabolism > glycerolipid biosynthesis > diacylglycerol
